CDP-diacylglycerol biosynthesis in Rufibacter radiotolerans

Class: Phospholipid metabolism. Proteins placed by automatic annotation (unreviewed entries).

Sub-pathway: CDP-diacylglycerol from sn-glycerol 3-phosphate
Step 3 of 3: phosphatidate cytidylyltransferase (EC 2.7.7.41). Genes: TH63_16920 (A0A0H4W903)
  a 1,2-diacyl-sn-glycero-3-phosphate + CTP + H(+) = a CDP-1,2-diacyl-sn-glycerol + diphosphate [RHEA:16229]
